# Protein homeostasis > proteolysis > serine-type peptidase activities > chloroplast Clp-type protease complex > non-proteolytic core component ClpR

Organism: Elaeis guineensis
Source: MapMan bin assignment (PLAZA 5.0)

Genes assigned to this bin (4):
p5.00_sc00008_p0325, p5.00_sc00070_p0103, p5.00_sc00002_p0151, p5.00_sc00167_p0063

Identifier: 19.4.2.9.2
Parent bin: Protein homeostasis > proteolysis > serine-type peptidase activities > chloroplast Clp-type protease complex
